Pathway: Tryptophan metabolism - Chryseobacterium indologenes
KEGG pathway cio00380
Organism: Chryseobacterium indologenes (Prokaryotes > Bacteria > Bacteroidota > Chryseobacterium)
Derived from the reference map by orthology, which does not show that the pathway is active here.
Class: Metabolism > Amino acid metabolism

Reactions
* 3-Hydroxyanthranilate => Cinnavalininate. 2 3-Hydroxyanthranilate + 4 Oxygen <=> Cinnavalininate + 2 Superoxide + 2 Hydrogen peroxide + 2 H+ (R02670, EC 1.11.1.21, 1.11.1.6). Catalysed by catalase: katE (CEQ15_06310), CEQ15_16820; catalase-peroxidase: katG (CEQ15_14335).
* Indole-3-acetaldehyde => Indole-3-acetate. Indole-3-acetaldehyde + NAD+ + H2O <=> Indole-3-acetate + NADH + H+ (R02678, EC 1.2.1.3). Catalysed by aldehyde dehydrogenase (NAD+): CEQ15_07790.
* (Indol-3-yl)acetamide => Indole-3-acetate. (Indol-3-yl)acetamide + H2O <=> Indole-3-acetate + Ammonia (R03096, EC 3.5.1.4). Catalysed by amidase: CEQ15_06240.
* 2-Oxoadipate => Glutaryl-CoA. 2-Oxoadipate + CoA + NAD+ <=> Glutaryl-CoA + CO2 + NADH + H+ (R01933, EC 1.2.1.-). Catalysed by dihydrolipoyl dehydrogenase: lpdA (CEQ15_03085), lpdA (CEQ15_08075), lpdA (CEQ15_10825); 2-oxoglutarate dehydrogenase E2 component (dihydrolipoamide succinyltransferase): CEQ15_07725, CEQ15_07820.
* Glutaryl-CoA => Crotonoyl-CoA. Glutaryl-CoA + Electron-transferring flavoprotein <=> Crotonoyl-CoA + Reduced electron-transferring flavoprotein + CO2 (R02488, EC 1.3.8.6). Catalysed by glutaryl-CoA dehydrogenase: CEQ15_04945, CEQ15_17070.
* Acetoacetyl-CoA => Acetyl-CoA. 2 Acetyl-CoA <=> CoA + Acetoacetyl-CoA (R00238, EC 2.3.1.9). Catalysed by acetyl-CoA C-acetyltransferase: CEQ15_05265, CEQ15_07555, CEQ15_19200.
* 5-Hydroxyindoleacetaldehyde => 5-Hydroxyindoleacetate. 5-Hydroxyindoleacetaldehyde + NAD+ + H2O <=> 5-Hydroxyindoleacetate + H+ + NADH (R04903, EC 1.2.1.3). Catalysed by aldehyde dehydrogenase (NAD+): CEQ15_07790.
